A KEGG organism pathway
Organism: Cellulosilyticum lentocellum (Prokaryotes > Bacteria > Clostridia > Cellulosilyticum)
Projected from a reference pathway through KEGG orthologs, so not all of it need apply to this organism.

Reactions:
- L-Aspartate => 4-Phospho-L-aspartate. ATP + L-Aspartate <=> ADP + 4-Phospho-L-aspartate (R00480, EC 2.7.2.4). Catalysed by aspartate kinase: Clole_2153, Clole_1612.
- Sulfate => Adenylyl sulfate. ATP + Sulfate <=> Diphosphate + Adenylyl sulfate (R00529, EC 2.7.7.4). Catalysed by sulfate adenylyltransferase subunit 1: Clole_0052; sulfate adenylyltransferase subunit 2: Clole_0051.
- Pyruvate + L-Aspartate 4-semialdehyde => (2S,4S)-4-Hydroxy-2,3,4,5-tetrahydrodipicolinate. L-Aspartate 4-semialdehyde + Pyruvate <=> (2S,4S)-4-Hydroxy-2,3,4,5-tetrahydrodipicolinate + H2O (R10147, EC 4.3.3.7). Catalysed by 4-hydroxy-tetrahydrodipicolinate synthase: Clole_2955, Clole_2633.
- (2S,4S)-4-Hydroxy-2,3,4,5-tetrahydrodipicolinate => 2,3,4,5-Tetrahydrodipicolinate. 2,3,4,5-Tetrahydrodipicolinate + NAD+ + H2O <=> (2S,4S)-4-Hydroxy-2,3,4,5-tetrahydrodipicolinate + NADH + H+ (R04198, EC 1.17.1.8). Catalysed by 4-hydroxy-tetrahydrodipicolinate reductase: Clole_2956.
- (2S,4S)-4-Hydroxy-2,3,4,5-tetrahydrodipicolinate => 2,3,4,5-Tetrahydrodipicolinate. 2,3,4,5-Tetrahydrodipicolinate + NADP+ + H2O <=> (2S,4S)-4-Hydroxy-2,3,4,5-tetrahydrodipicolinate + NADPH + H+ (R04199, EC 1.17.1.8). Catalysed by 4-hydroxy-tetrahydrodipicolinate reductase: Clole_2956.

Other genes on the map:
- Clole_0587: aspartate-semialdehyde dehydrogenase [K00133; EC 1.2.1.11]
- Clole_4226: aspartate-semialdehyde dehydrogenase [K00133; EC 1.2.1.11]

Name of this pathway: Monobactam biosynthesis - Cellulosilyticum lentocellum
KEGG pathway cle00261
Class: Metabolism > Biosynthesis of other secondary metabolites
